A KEGG organism pathway
Organism: Capnocytophaga leadbetteri (Prokaryotes > Bacteria > Bacteroidota > Capnocytophaga)
Derived from the reference map by orthology, which does not show that the pathway is active here.

## Reaction sequence 1 (genes listed for only part of it)
1. GTP => Formamidopyrimidine nucleoside triphosphate. GTP + H2O <=> Formamidopyrimidine nucleoside triphosphate (R00428, EC 3.5.4.16). Catalysed by GTP cyclohydrolase IA: CGC53_00845.
2. Formamidopyrimidine nucleoside triphosphate => 2,5-Diaminopyrimidine nucleoside triphosphate. Formamidopyrimidine nucleoside triphosphate + H2O <=> 2,5-Diaminopyrimidine nucleoside triphosphate + Formate (R05046, EC 3.5.4.16). Catalysed by GTP cyclohydrolase IA: CGC53_00845.
3. 2,5-Diaminopyrimidine nucleoside triphosphate <=> 2,5-Diamino-6-(5'-triphosphoryl-3',4'-trihydroxy-2'-oxopentyl)-amino-4-oxopyrimidine (R05048, EC 3.5.4.16). Catalysed by GTP cyclohydrolase IA: CGC53_00845.
4. 2,5-Diamino-6-(5'-triphosphoryl-3',4'-trihydroxy-2'-oxopentyl)-amino-4-oxopyrimidine => 7,8-Dihydroneopterin 3'-triphosphate. 7,8-Dihydroneopterin 3'-triphosphate + H2O <=> 2,5-Diamino-6-(5'-triphosphoryl-3',4'-trihydroxy-2'-oxopentyl)-amino-4-oxopyrimidine (R04639, EC 3.5.4.16). Catalysed by GTP cyclohydrolase IA: CGC53_00845.
5. 7,8-Dihydroneopterin 3'-triphosphate => Dihydroneopterin phosphate. Reaction R04638. No gene is listed for this step.
6. Dihydroneopterin phosphate => 7,8-Dihydroneopterin. Reaction R04621. No gene is listed for this step.
- Alternative to steps 5-6: 7,8-Dihydroneopterin 3'-triphosphate => 7,8-Dihydroneopterin. 7,8-Dihydroneopterin 3'-triphosphate + 3 H2O <=> 7,8-Dihydroneopterin + 3 Orthophosphate (R04620, EC 3.1.3.1). Catalysed by alkaline phosphatase: CGC53_07880.
7. 7,8-Dihydroneopterin => 6-(Hydroxymethyl)-7,8-dihydropterin. 7,8-Dihydroneopterin <=> Glycolaldehyde + 6-(Hydroxymethyl)-7,8-dihydropterin (R03504, EC 4.1.2.25). Catalysed by 7,8-dihydroneopterin aldolase/epimerase/oxygenase: folB (CGC53_05005).
8. 6-(Hydroxymethyl)-7,8-dihydropterin => 6-Hydroxymethyl-7,8-dihydropterin diphosphate. Reaction R03503. No gene is listed for this step.
9. From the product of step 7: 6-(Hydroxymethyl)-7,8-dihydropterin => Dihydropteroate. 6-(Hydroxymethyl)-7,8-dihydropterin + 4-Aminobenzoate <=> Dihydropteroate + H2O (R03066, EC 2.5.1.15). Catalysed by dihydropteroate synthase: folP (CGC53_10110).
10. From the product of step 8: 6-Hydroxymethyl-7,8-dihydropterin diphosphate => Dihydropteroate. 6-Hydroxymethyl-7,8-dihydropterin diphosphate + 4-Aminobenzoate <=> Diphosphate + Dihydropteroate (R03067, EC 2.5.1.15). Catalysed by dihydropteroate synthase: folP.
11. Dihydropteroate => Dihydrofolate. ATP + Dihydropteroate + L-Glutamate <=> ADP + Orthophosphate + Dihydrofolate (R02237, EC 6.3.2.12, 6.3.2.17). Catalysed by dihydrofolate synthase / folylpolyglutamate synthase: CGC53_01565.
12. Dihydrofolate <=> Tetrahydrofolate. Tetrahydrofolate + NAD+ <=> Dihydrofolate + NADH + H+ (R00936, EC 1.5.1.3). Catalysed by dihydrofolate reductase: CGC53_03415. Alternatively: Tetrahydrofolate + NADP+ <=> Dihydrofolate + NADPH + H+ (R00939, EC 1.5.1.3). Catalysed by dihydrofolate reductase: CGC53_03415.

## Reaction sequence 2 (genes listed for only part of it)
1. GTP => (8S)-3',8-Cyclo-7,8-dihydroguanosine 5'-triphosphate. GTP + S-Adenosyl-L-methionine + Reduced acceptor <=> (8S)-3',8-Cyclo-7,8-dihydroguanosine 5'-triphosphate + 5'-Deoxyadenosine + L-Methionine + Acceptor (R09394, EC 4.1.99.22). Catalysed by GTP 3',8-cyclase: moaA (CGC53_00780).
2. (8S)-3',8-Cyclo-7,8-dihydroguanosine 5'-triphosphate => Precursor Z. (8S)-3',8-Cyclo-7,8-dihydroguanosine 5'-triphosphate + H2O <=> Precursor Z + Diphosphate (R11372, EC 4.6.1.17). Catalysed by cyclic pyranopterin monophosphate synthase: CGC53_00470.
3. Precursor Z => Molybdopterin. Precursor Z + 2 Thiocarboxy-[sulfur-carrier protein] <=> Molybdopterin + 2 Sulfur-carrier protein (R09395, EC 2.8.1.12). Catalysed by molybdopterin synthase catalytic subunit: CGC53_00475.
4. Molybdopterin => Adenylated molybdopterin. Reaction R09726. No gene is listed for this step.
5. Adenylated molybdopterin => Molybdoenzyme molybdenum cofactor. Adenylated molybdopterin + Molybdate <=> Molybdoenzyme molybdenum cofactor + AMP + H2O (R09735, EC 2.10.1.1). Catalysed by molybdopterin molybdotransferase: CGC53_00825.

## Further reactions
- GTP => 2,5-Diamino-6-(5-phospho-D-ribosylamino)pyrimidin-4(3H)-one. GTP + 4 H2O <=> Formate + 2,5-Diamino-6-(5-phospho-D-ribosylamino)pyrimidin-4(3H)-one + 2 Orthophosphate (R00425, EC 3.5.4.25). Catalysed by 3,4-dihydroxy 2-butanone 4-phosphate synthase / GTP cyclohydrolase II: ribB (CGC53_00330).
- 6-Carboxy-5,6,7,8-tetrahydropterin => 7-Carboxy-7-carbaguanine. 6-Carboxy-5,6,7,8-tetrahydropterin <=> 7-Carboxy-7-carbaguanine + Ammonia (R10002, EC 4.3.99.3). Catalysed by 7-carboxy-7-deazaguanine synthase: CGC53_03310.
- 7,8-Dihydroneopterin => 7,8-Dihydroxanthopterin. 7,8-Dihydroneopterin + Oxygen <=> 7,8-Dihydroxanthopterin + Formate + Glycolaldehyde (R11037, EC 1.13.11.81). Catalysed by 7,8-dihydroneopterin aldolase/epimerase/oxygenase: folB.
- 7,8-Dihydroneopterin <=> 7,8-Dihydromonapterin (R11073, EC 5.1.99.8). Catalysed by 7,8-dihydroneopterin aldolase/epimerase/oxygenase: folB.
- Dihydrofolate <=> Folate. Dihydrofolate + NAD+ <=> Folate + NADH + H+ (R02235, EC 1.5.1.3). Catalysed by dihydrofolate reductase: CGC53_03415.
- Folate => Tetrahydrofolate. Tetrahydrofolate + 2 NAD+ <=> Folate + 2 NADH + 2 H+ (R00937, EC 1.5.1.3). Catalysed by dihydrofolate reductase: CGC53_03415.
- Tetrahydrofolate <=> THF-L-glutamate. ATP + Tetrahydrofolate + L-Glutamate <=> ADP + Orthophosphate + THF-L-glutamate (R00942, EC 6.3.2.17). Catalysed by dihydrofolate synthase / folylpolyglutamate synthase: CGC53_01565.
- Folate => Tetrahydrofolate. Tetrahydrofolate + 2 NADP+ <=> Folate + 2 NADPH + 2 H+ (R00940, EC 1.5.1.3). Catalysed by dihydrofolate reductase: CGC53_03415.
- Dihydrofolate <=> Folate. Dihydrofolate + NADP+ <=> Folate + NADPH + H+ (R02236, EC 1.5.1.3). Catalysed by dihydrofolate reductase: CGC53_03415.
- 7,8-Dihydrobiopterin => Tetrahydrobiopterin. Tetrahydrobiopterin + NADP+ <=> 7,8-Dihydrobiopterin + NADPH + H+ (R11765, EC 1.5.1.3). Catalysed by dihydrofolate reductase: CGC53_03415.
- Molybdoenzyme molybdenum cofactor => Guanylyl molybdenum cofactor. Molybdoenzyme molybdenum cofactor + GTP <=> Guanylyl molybdenum cofactor + Diphosphate (R11581, EC 2.7.7.77). Catalysed by molybdenum cofactor guanylyltransferase: CGC53_00835.
- Chorismate => 4-Amino-4-deoxychorismate. Chorismate + L-Glutamine <=> 4-Amino-4-deoxychorismate + L-Glutamate (R01716, EC 2.6.1.85). Catalysed by para-aminobenzoate synthetase component I: CGC53_09480.
- 4-Amino-4-deoxychorismate => 4-Aminobenzoate. 4-Amino-4-deoxychorismate <=> 4-Aminobenzoate + Pyruvate (R05553, EC 4.1.3.38). Catalysed by 4-amino-4-deoxychorismate lyase: CGC53_09485.
- THF-polyglutamate <=> THF-polyglutamate. ATP + THF-polyglutamate(n) + L-Glutamate <=> ADP + Orthophosphate + THF-polyglutamate(n+1) (R04241, EC 6.3.2.17). Catalysed by dihydrofolate synthase / folylpolyglutamate synthase: CGC53_01565.

The pathway described above: Folate biosynthesis - Capnocytophaga leadbetteri
KEGG pathway clk00790
Class: Metabolism > Metabolism of cofactors and vitamins
